Pathway: Porphyrin metabolism - Sphingomonas bisphenolicum
KEGG pathway sbin00860
Organism: Sphingomonas bisphenolicum (Prokaryotes > Bacteria > Alphaproteobacteria > Sphingomonas)
Derived from the reference map by orthology, which does not show that the pathway is active here.
Class: Metabolism > Metabolism of cofactors and vitamins

Cobalamin biosynthesis, cobyrinate a,c-diamide => cobalamin (module M00122, complete in this genome)
(1) Cob(II)yrinate a,c diamide => Adenosyl cobyrinate a,c diamide. 2 ATP + 2 Cob(II)yrinate a,c diamide + [Reduced NADPH---hemoprotein reductase] <=> 2 Triphosphate + 2 Adenosyl cobyrinate a,c diamide + [Oxidized NADPH---hemoprotein reductase] (R12184, EC 2.5.1.17). Catalysed by cob(I)alamin adenosyltransferase: SBA_ch1_01010; cob(I)alamin adenosyltransferase: cobO (SBA_ch2_1920).
(2) Adenosyl cobyrinate a,c diamide => Adenosyl cobyrinate hexaamide. Adenosyl cobyrinate a,c diamide + 4 L-Glutamine + 4 ATP + 4 H2O <=> Adenosyl cobyrinate hexaamide + 4 L-Glutamate + 4 Orthophosphate + 4 ADP (R05225, EC 6.3.5.10). Catalysed by adenosylcobyric acid synthase: cobQ (SBA_ch1_25410).
(3) Adenosyl cobyrinate hexaamide => Adenosyl cobinamide. ATP + Adenosyl cobyrinate hexaamide + (R)-1-Aminopropan-2-ol <=> ADP + Orthophosphate + Adenosyl cobinamide (R07302, EC 6.3.1.10). Catalysed by cobalamin biosynthesis protein CobC: cobC (SBA_ch2_6400); adenosylcobinamide-phosphate synthase: cobD (SBA_ch2_6390).
(4) Adenosyl cobinamide => Adenosyl cobinamide phosphate. Adenosyl cobinamide + ATP <=> Adenosyl cobinamide phosphate + ADP (R05221, EC 2.7.1.156). Catalysed by adenosylcobinamide kinase / adenosylcobinamide-phosphate guanylyltransferase: cobP (SBA_ch2_6380). Alternatively: Adenosyl cobinamide + GTP <=> Adenosyl cobinamide phosphate + GDP (R06558, EC 2.7.1.156). Catalysed by adenosylcobinamide kinase / adenosylcobinamide-phosphate guanylyltransferase: cobP.
* Alternative to steps 3-4: Adenosyl cobyrinate hexaamide => Adenosyl cobinamide phosphate. Adenosyl cobyrinate hexaamide + D-1-Aminopropan-2-ol O-phosphate + ATP <=> Adenosyl cobinamide phosphate + ADP + Orthophosphate (R06529, EC 6.3.1.10). Catalysed by cobalamin biosynthesis protein CobC: cobC; adenosylcobinamide-phosphate synthase: cobD.
(5) Adenosyl cobinamide phosphate => Adenosine-GDP-cobinamide. Adenosyl cobinamide phosphate + GTP <=> Adenosine-GDP-cobinamide + Diphosphate (R05222, EC 2.7.7.62). Catalysed by adenosylcobinamide kinase / adenosylcobinamide-phosphate guanylyltransferase: cobP.
(6) New starting compound: Dimethylbenzimidazole => N1-(5-Phospho-alpha-D-ribosyl)-5,6-dimethylbenzimidazole. Nicotinate D-ribonucleotide + Dimethylbenzimidazole <=> Nicotinate + N1-(5-Phospho-alpha-D-ribosyl)-5,6-dimethylbenzimidazole + H+ (R04148, EC 2.4.2.21). Catalysed by nicotinate-nucleotide--dimethylbenzimidazole phosphoribosyltransferase: cobT (SBA_ch2_6430).
(7) N1-(5-Phospho-alpha-D-ribosyl)-5,6-dimethylbenzimidazole => alpha-Ribazole. N1-(5-Phospho-alpha-D-ribosyl)-5,6-dimethylbenzimidazole + H2O <=> alpha-Ribazole + Orthophosphate (R04594, EC 3.1.3.73). Catalysed by alpha-ribazole phosphatase: SBA_ch2_6420.
(8) Adenosine-GDP-cobinamide + alpha-Ribazole => Cobamide coenzyme. Cobamide coenzyme + GMP <=> Adenosine-GDP-cobinamide + alpha-Ribazole (R05223, EC 2.7.8.26). Catalysed by adenosylcobinamide-GDP ribazoletransferase: SBA_ch2_6410.

Heme biosynthesis, plants and bacteria, glutamate => heme (module M00121, partly present)
(1) L-Glutamate => L-Glutamyl-tRNA(Glu). tRNA(Glu) + L-Glutamate + ATP <=> L-Glutamyl-tRNA(Glu) + Diphosphate + AMP (R05578, EC 6.1.1.17). Catalysed by glutamyl-tRNA synthetase: gltX (SBA_ch1_06980), gltX2 (SBA_ch1_23000).
(2) L-Glutamyl-tRNA(Glu) => (S)-4-Amino-5-oxopentanoate. Reaction R04109. No gene is listed for this step.
(3) (S)-4-Amino-5-oxopentanoate => 5-Aminolevulinate. Reaction R02272. No gene is listed for this step.
(4) 5-Aminolevulinate => Porphobilinogen. 2 5-Aminolevulinate <=> Porphobilinogen + 2 H2O (R00036, EC 4.2.1.24). Catalysed by porphobilinogen synthase: SBA_ch1_33330.
(5) Porphobilinogen => Hydroxymethylbilane. 4 Porphobilinogen + H2O <=> Hydroxymethylbilane + 4 Ammonia (R00084, EC 2.5.1.61). Catalysed by hydroxymethylbilane synthase: hemC (SBA_ch1_07050).
(6) Hydroxymethylbilane => Uroporphyrinogen III. Hydroxymethylbilane <=> Uroporphyrinogen III + H2O (R03165, EC 4.2.1.75). Catalysed by uroporphyrinogen-III synthase: SBA_ch1_07060.
(7) Uroporphyrinogen III => Coproporphyrinogen III. Uroporphyrinogen III <=> Coproporphyrinogen III + 4 CO2 (R03197, EC 4.1.1.37). Catalysed by uroporphyrinogen decarboxylase: hemE (SBA_ch1_05650).
(8) Coproporphyrinogen III => Protoporphyrinogen IX. Coproporphyrinogen III + Oxygen <=> Protoporphyrinogen IX + 2 CO2 + 2 H2O (R03220, EC 1.3.3.3). Catalysed by coproporphyrinogen III oxidase: hemF (SBA_ch1_12480).
(9) Protoporphyrinogen IX => Protoporphyrin. Protoporphyrinogen IX + 3 Acceptor <=> Protoporphyrin + 3 Reduced acceptor (R12605, EC 1.3.99.-). Catalysed by protoporphyrinogen IX oxidase: SBA_ch1_05660.
(10) Protoporphyrin => Heme. Protoporphyrin + Fe2+ <=> Heme + 2 H+ (R00310, EC 4.98.1.1). Catalysed by protoporphyrin/coproporphyrin ferrochelatase: hemH (SBA_ch1_13970).

Siroheme biosynthesis, glutamyl-tRNA => siroheme (module M00846, partly present)
(1) L-Glutamyl-tRNA(Glu) => (S)-4-Amino-5-oxopentanoate. Reaction R04109. No gene is listed for this step.
(2) (S)-4-Amino-5-oxopentanoate => 5-Aminolevulinate. Reaction R02272. No gene is listed for this step.
(3) 5-Aminolevulinate => Porphobilinogen. Reaction R00036 (SBA_ch1_33330), as in step 4 of module M00121.
(4) Porphobilinogen => Hydroxymethylbilane. Reaction R00084 (hemC), as in step 5 of module M00121.
(5) Hydroxymethylbilane => Uroporphyrinogen III. Reaction R03165 (SBA_ch1_07060), as in step 6 of module M00121.
(6) Uroporphyrinogen III => Precorrin 2. 2 S-Adenosyl-L-methionine + Uroporphyrinogen III <=> 2 S-Adenosyl-L-homocysteine + Precorrin 2 (R03194, EC 2.1.1.107). Catalysed by uroporphyrin-III C-methyltransferase / precorrin-2 dehydrogenase / sirohydrochlorin ferrochelatase: SBA_ch1_00320; uroporphyrin-III C-methyltransferase: SBA_ch1_31980, SBA_ch1_34280.
(7) Precorrin 2 => Sirohydrochlorin. Precorrin 2 + NAD+ <=> Sirohydrochlorin + NADH + H+ (R03947, EC 1.3.1.76). Catalysed by uroporphyrin-III C-methyltransferase / precorrin-2 dehydrogenase / sirohydrochlorin ferrochelatase: SBA_ch1_00320.
(8) Sirohydrochlorin => Siroheme. Siroheme + 2 H+ <=> Fe2+ + Sirohydrochlorin (R02864, EC 4.99.1.4). Catalysed by uroporphyrin-III C-methyltransferase / precorrin-2 dehydrogenase / sirohydrochlorin ferrochelatase: SBA_ch1_00320.

Further reactions
* Cobyrinate => Cob(II)yrinate a,c diamide. Cobyrinate + 2 L-Glutamine + 2 ATP + 2 H2O <=> Cob(II)yrinate a,c diamide + 2 L-Glutamate + 2 ADP + 2 Orthophosphate (R05815, EC 6.3.5.11). Catalysed by cobyrinic acid a,c-diamide synthase: cobB (SBA_ch2_6470).
* Hydrogenobyrinate => Hydrogenobyrinate a,c diamide. Hydrogenobyrinate + 2 L-Glutamine + 2 ATP + 2 H2O <=> Hydrogenobyrinate a,c diamide + 2 Orthophosphate + 2 L-Glutamate + 2 ADP (R05224, EC 6.3.5.9). Catalysed by cobyrinic acid a,c-diamide synthase: cobB.
* Hydrogenobyrinate a,c diamide => Cob(II)yrinate a,c diamide. Hydrogenobyrinate a,c diamide + Cobalt ion + ATP + H2O <=> Cob(II)yrinate a,c diamide + Orthophosphate + ADP + H+ (R05227, EC 6.6.1.2). Catalysed by cobaltochelatase CobN: cobN (SBA_ch2_1930); cobaltochelatase CobS: SBA_ch1_08570; cobaltochelatase CobT: SBA_ch1_08540.
* Coproporphyrin III => Fe-coproporphyrin III. Fe-coproporphyrin III + 2 H+ <=> Coproporphyrin III + Fe2+ (R11329, EC 4.99.1.9). Catalysed by protoporphyrin/coproporphyrin ferrochelatase: hemH.
* Glycine => 5-Aminolevulinate. Succinyl-CoA + Glycine <=> 5-Aminolevulinate + CoA + CO2 (R00830, EC 2.3.1.37). Catalysed by 5-aminolevulinate synthase: hemA (SBA_ch1_24940).
* Cob(I)yrinate a,c diamide => Adenosyl cobyrinate a,c diamide. Cob(I)yrinate a,c diamide + ATP <=> Adenosyl cobyrinate a,c diamide + Triphosphate (R05220, EC 2.5.1.17). Catalysed by cob(I)alamin adenosyltransferase: SBA_ch1_01010; cob(I)alamin adenosyltransferase: cobO.
* Uroporphyrinogen I => Coproporphyrinogen I. Uroporphyrinogen I <=> Coproporphyrinogen I + 4 CO2 (R04972, EC 4.1.1.37). Catalysed by uroporphyrinogen decarboxylase: hemE.
* Fe2+ => Fe3+. Oxygen + 4 Fe2+ + 4 H+ <=> 4 Fe3+ + 2 H2O (R00078, EC 1.16.3.1). Catalysed by bacterioferritin: bfr (SBA_ch1_17290).
* Heme => Heme O. Heme + H2O + trans,trans-Farnesyl diphosphate <=> Heme O + Diphosphate (R07411, EC 2.5.1.141). Catalysed by heme o synthase: ctaB (SBA_ch1_03900).
* Heme O => Heme A. Heme O + H2O + 2 Acceptor <=> Heme A + 2 Reduced acceptor (R07412, EC 1.17.99.9). Catalysed by heme a synthase: ctaA (SBA_ch1_35770).
* Cob(I)alamin => Cobamide coenzyme. ATP + Cob(I)alamin <=> Triphosphate + Cobamide coenzyme (R01492, EC 2.5.1.17). Catalysed by cob(I)alamin adenosyltransferase: SBA_ch1_01010; cob(I)alamin adenosyltransferase: cobO.
* Cobinamide => Adenosyl cobinamide. ATP + Cobinamide <=> Triphosphate + Adenosyl cobinamide (R07268, EC 2.5.1.17). Catalysed by cob(I)alamin adenosyltransferase: SBA_ch1_01010; cob(I)alamin adenosyltransferase: cobO.

Modules complete in this genome
* Cobalamin biosynthesis, cobyrinate a,c-diamide => cobalamin (M00122)
